EMBL GEMs Thiothrix eikelboomii ATCC 49788: genome-scale metabolic model of Thiothrix eikelboomii ATCC 49788
Built automatically with CarveMe from the RefSeq genome (Machado et al. 2018, PMID 30192979).

The model has 1810 reactions, 1295 metabolites and 845 genes. Metabolites by compartment: cytosol 861, periplasm 246, extracellular space 188.
The model file names no subsystems; reactions are grouped by the subsystem or pathway that their identifiers have in BiGG, VMH, KEGG or MetaCyc, so a group may be only a fragment of its pathway.

Subsystems (reactions, genes):
- Exchange and demand reactions: 191, 0
- Glycerophospholipid metabolism: 150, 19
- Transport, Outer Membrane Porin: 138, 4
- Transport, Inner Membrane: 130, 75
- Cofactor and Prosthetic Group Biosynthesis: 123, 116
- Cell Envelope Biosynthesis: 119, 38
- Nucleotide Salvage Pathway: 85, 52
- Alternate Carbon Metabolism: 84, 73
- Transport: 60, 54
- Membrane Lipid Metabolism: 58, 32
- Arginine and proline metabolism: 37, 36
- Inorganic Ion Transport and Metabolism: 32, 28
- Murein Recycling: 27, 23
- Transport, Outer Membrane: 25, 5
- PHAs Metabolism: 24, 3
- Purine and Pyrimidine Biosynthesis: 24, 25
- Oxidative Phosphorylation: 22, 32
- Lipopolysaccharide Biosynthesis / Recycling: 21, 16
- Glycolysis / Gluconeogenesis: 21, 31
- Transport, extracellular: 20, 8
- Tyrosine, Tryptophan, and Phenylalanine Metabolism: 20, 27
- Reactions with no subsystem: 20, 16
- Valine, leucine, and isoleucine metabolism: 19, 13
- Histidine metabolism: 15, 18
- Aromatic Compounds Degradation, Toluene Pathway: 14, 5
- Methionine Metabolism: 14, 15
- Threonine and Lysine Metabolism: 13, 16
- Pentose phosphate pathway: 13, 9
- Folate Metabolism: 13, 16
- Cysteine Metabolism: 12, 20
- Citric Acid Cycle: 11, 12
- Murein Biosynthesis: 11, 10
- Alanine and Aspartate Metabolism: 10, 14
- Glycine and Serine Metabolism: 9, 10
- Membrane Metabolism: 9, 1
- Nitrogen metabolism: 8, 11
- Pyruvate metabolism: 8, 6
- Amino acids and related molecules: 7, 4
- Anaplerotic Reactions: 7, 8
- 4 hydroxyphenylacetate catabolism: 6, 7
- Tyrosine metabolism: 6, 6
- Lipids: 6, 3
- Lysine metabolism: 6, 6
- Aromatic Compound degradation: 6, 2
- Xylan Metabolism: 6, 2
- Valine, leucine and isoleucine degradation: 5, 4
- NAD Metabolism: 5, 4
- Aromatic Compounds Degradation, B Ketoadipate pathway: 4, 3
- Vitamins and Cofactor Biosynthesis: 4, 4
- Methylglyoxal Metabolism: 4, 5
- Pyrimidine metabolism: 4, 4
- Fatty Acid Metabolism: 4, 0
- Glutamate metabolism: 4, 6
- Glycine, serine, alanine, and threonine metabolism: 4, 5
- TCA cycle: 3, 4
- Carbohydrates and related molecules: 3, 2
- Sulfur metabolism: 3, 2
- Glycine, serine and threonine metabolism: 3, 3
- Membrane bioenergetics: 3, 2
- Purine metabolism: 3, 1
- Folate biosynthesis: 3, 2
- Pyrimidine catabolism: 3, 1
- Polyprenyl Metabolism: 3, 2
- Central Metabolism: 3, 7
- Galactose metabolism: 3, 0
- Glyoxylate and dicarboxylate metabolism: 3, 6
- Amino Acid Metabolism: 3, 4
- Phenylalanine metabolism: 3, 6
- Aromatic Acid Breakdown: 2, 1
- Fatty Acid Degradation: 2, 1
- Propanoate metabolism: 2, 3
- Nucleotides and nucleic acids: 2, 2
- Nucleotides: 2, 4
- Glycerolipid metabolism: 2, 3
- Redox Metabolism: 2, 2
- ATP-driven transport: 2, 4
- Alternate Carbon and Nitrogen source, Amines and Polyamines Metabolism: 2, 3
- Starch and sucrose metabolism: 2, 3
- Other Amino Acid Metabolism: 2, 3
- Transport, ABC system: 2, 5
- Riboflavin metabolism: 2, 2
- Phosphate and sulfur: 2, 2
- Glucan Metabolism: 2, 1
- Calvin cycle/Pentose phosphate pathway: 2, 2
- Terpenoid backbone biosynthesis: 2, 2
- Biomass and maintenance functions: 2, 4
- Gluconeogenesis: 2, 2
- Respiration: 2, 2
- Benzoate degradation: 1, 2
- Aminosugars metabolism: 1, 0
- Vitamins & Cofactor Biosynthesis: 1, 1
- Nucleotide Metabolism: 1, 1
- Coenzymes and prosthetic groups: 1, 0
- Purine metabolism (De novo): 1, 2
- Urea cycle/amino group metabolism: 1, 1
- Cellulose Metabolism: 1, 0
- Phenylacetyl-CoA pathway: 1, 3
- Fatty acid activation: 1, 1
- Fatty acid synthesis: 1, 0
- Methane metabolism: 1, 5
- One carbon pool by folate: 1, 1
- Glyoxylate Metabolism: 1, 1
- Butanoate metabolism: 1, 1
- Citrate cycle (TCA cycle): 1, 1
- Laminarine Metabolism: 1, 1
- Fructose and mannose metabolism: 1, 1
- 1 2 Propanediol Catabolism: 1, 0
- Wood Ljungadhl Pathway: 1, 2
- Other: 1, 0
- ORN transport: 1, 4
- Carbon fixation: 1, 2
- Alanine, aspartate and glutamate metabolism: 1, 1
- Oxidoreduction of electron transfer metabolites: 1, 1
- SUCC transport: 1, 1
- Lipopolysaccharide biosynthesis: 1, 1
- Cofactor and Prosthetic Group Metabolism: 1, 4
- Tryptophan metabolism: 1, 2
- UREA CYCLE: 1, 7

Biomass reaction Biomass reaction: 0.000215957 10-Formyltetrahydrofolate + 0.497466 L-Alanine + 0.000215957 S-Adenosyl-L-methionine + 0.286451 L-Arginine + 0.233442 L-Asparagine + 0.233442 L-Aspartate + 52.4155 ATP + 0.00504062 Calcium + 0.00504062 Chloride + 0.000557809 Coenzyme A + 9.68419e-05 Co2+ + 0.129292 CTP + 0.000686609 Cu2+ + 0.0886878 L-Cysteine + 0.0253397 DATP + 0.0261638 DCTP + 0.0261638 DGTP + 0.0253397 DTTP + 0.000215957 Flavin adenine dinucleotide oxidized + 0.00650293 Fe2+ + 0.00756142 Fe3+ + 0.254849 L-Glutamine + 0.254849 L-Glutamate + 0.59329 Glycine + 0.208303 GTP + 47.0666 H2O + 0.0917461 L-Histidine + 0.281354 L-Isoleucine + 0.189029 Potassium + 0.436303 L-Leucine + 0.332324 L-Lysine + 0.148832 L-Methionine + 0.00840103 Magnesium + 0.000215957 5,10-Methylenetetrahydrofolate + 0.000669178 Mn2+ + 9.68419e-05 Menaquinol 8 + 0.00177318 Nicotinamide adenine dinucleotide + 0.000432883 Nicotinamide adenine dinucleotide phosphate + 0.179414 L-Phenylalanine + 0.214074 L-Proline + 0.000215957 Pyridoxal 5'-phosphate + 0.000215957 Riboflavin + 0.208977 L-Serine + 0.004201 Sulfate + 0.000215957 5,6,7,8-Tetrahydrofolate + 0.000215957 Thiamine diphosphate + 0.245675 L-Threonine + 0.0550478 L-Tryptophan + 0.133541 L-Tyrosine + 0.0968419 Undecaprenyl-diphospho-N-acetylmuramoyl-(N-acetylglucosamine)-L-ala-D-glu-meso-2,6-diaminopimeloyl-D-ala-D-ala + 0.139553 UTP + 0.409798 L-Valine + 0.000330231 Zinc => 52.2462 ADP + 52.2462 H+ + 52.242 Phosphate + 0.749462 Diphosphate